One subsystem of EMBL GEMs Mycoplasma opalescens ATCC 27921, a genome-scale metabolic model of Mycoplasma opalescens ATCC 27921: 27 reactions and 11 genes.
The model file names no subsystems; reactions are grouped by the subsystem or pathway that their identifiers have in BiGG, VMH, KEGG or MetaCyc, so a group may be only a fragment of its pathway.

1. Acyl-carrier protein synthase, EC 2.7.8.7
   Apoprotein + Coenzyme A -> Acyl carrier protein + H+ + Adenosine 3',5'-bisphosphate  (cytosol)

2. Dihydrofolate synthase, EC 6.3.2.17
   ATP + Dihydropteroate + L-Glutamate -> ADP + 7,8-Dihydrofolate + H+ + Phosphate  (cytosol)

3. Dihydrofolate reductase, EC 1.5.1.3
   7,8-Dihydrofolate + H+ + Nicotinamide adenine dinucleotide phosphate - reduced <-> Nicotinamide adenine dinucleotide phosphate + 5,6,7,8-Tetrahydrofolate  (cytosol)

4. Fe(III) reduction
   Flavin adenine dinucleotide reduced + 2 Fe3+ -> Flavin adenine dinucleotide oxidized + 2 Fe2+ + 2 H+  (cytosol)

5. GTP cyclohydrolase I, EC 3.5.4.16
   GTP + H2O -> 2-Amino-4-hydroxy-6-(erythro-1,2,3-trihydroxypropyl)dihydropteridine triphosphate + Formate + H+  (cytosol)

6. Isopentenyl-diphosphate D-isomerase, EC 5.3.3.2
   Isopentenyl diphosphate <-> Dimethylallyl diphosphate  (cytosol)

7. Dimethylallyltranstransferase, EC 2.5.1.1
   Dimethylallyl diphosphate + Isopentenyl diphosphate -> Geranyl diphosphate + Diphosphate  (cytosol)

8. Geranyltranstransferase, EC 2.5.1.10
   Geranyl diphosphate + Isopentenyl diphosphate -> Farnesyl diphosphate + Diphosphate  (cytosol)

9. Heme O synthase, EC 2.5.1.-
   Farnesyl diphosphate + H2O + Protoheme -> Heme O + Diphosphate  (cytosol)

10. Octaprenyl pyrophosphate synthase, EC 2.5.1.90
   Farnesyl diphosphate + 5 Isopentenyl diphosphate -> All-trans-Octaprenyl diphosphate + 5 Diphosphate  (cytosol)

11. 1,4-dihydroxy-2-naphthoate octaprenyltransferase
   1,4-Dihydroxy-2-naphthoate + All-trans-Octaprenyl diphosphate -> 2-Demethylmenaquinone 8 + CO2 + H+ + Diphosphate  (cytosol)

12. NAD diphosphatase, EC 3.6.1.9
   H2O + Nicotinamide adenine dinucleotide -> AMP + 2 H+ + NMN  (cytosol)
   Genes: WP_029905639.1

13. Nicotinamide-nucleotide adenylyltransferase, EC 2.7.7.18
   ATP + H+ + NMN -> Nicotinamide adenine dinucleotide + Diphosphate  (cytosol)
   Genes: WP_029906093.1

14. Nicotinamide-nucleotide amidase, EC 3.5.1.42
   H2O + NMN -> Ammonium + Nicotinate D-ribonucleotide  (cytosol)

15. NAD synthase (nh3), EC 6.3.1.5
   ATP + Deamino-NAD+ + Ammonium -> AMP + H+ + Nicotinamide adenine dinucleotide + Diphosphate  (cytosol)
   Genes: WP_029905482.1

16. Naphthoate synthase, EC 4.1.3.36
   O-Succinylbenzoyl-CoA -> Coenzyme A + 1,4-Dihydroxy-2-naphthoate  (cytosol)

17. Pantetheine-phosphate adenylyltransferase, EC 2.7.7.3
   ATP + H+ + Pantetheine 4'-phosphate -> Dephospho-CoA + Diphosphate  (cytosol)
   Genes: WP_029906491.1

18. Dephospho-CoA kinase, EC 2.7.1.24
   ATP + Dephospho-CoA -> ADP + Coenzyme A + H+  (cytosol)
   Genes: WP_029906184.1

19. Riboflavin kinase, EC 2.7.1.26
   ATP + Riboflavin -> ADP + FMN + H+  (cytosol)

20. FMN adenylyltransferase, EC 2.7.7.2
   ATP + FMN + H+ -> Flavin adenine dinucleotide oxidized + Diphosphate  (cytosol)
   Genes: WP_029905501.1

21. Thiamine kinase, EC 2.7.1.89
   ATP + Thiamin -> ADP + H+ + Thiamin monophosphate  (cytosol)

22. Thiamine-phosphate kinase, EC 2.7.4.16
   ATP + Thiamin monophosphate -> ADP + Thiamine diphosphate  (cytosol)
   Genes: WP_029905905.1

23. D-alanine transaminase
   D-Alanine + Pyridoxal 5'-phosphate -> Pyridoxamine 5'-phosphate + Pyruvate  (cytosol)
   Genes: WP_029905506.1

24. Pyridoxamine 5'-phosphate oxidase, EC 1.4.3.5
   H2O + O2 + Pyridoxamine 5'-phosphate -> Hydrogen peroxide + Ammonium + Pyridoxal 5'-phosphate  (cytosol)

25. Alanine transaminase
   L-Alanine + Pyridoxal 5'-phosphate -> Pyridoxamine 5'-phosphate + Pyruvate  (cytosol)
   Genes: WP_029905506.1

26. Pyridoxal 5-phosphate phosphatase, EC 3.1.3.74
   H2O + Pyridoxal 5'-phosphate -> Phosphate + Pyridoxal  (cytosol)
   Genes: WP_029905499.1 or WP_029905926.1 or WP_029906359.1

27. Pyridoxal kinase, EC 2.7.1.35
   ATP + Pyridoxal -> ADP + H+ + Pyridoxal 5'-phosphate  (cytosol)

Genes: WP_029905506.1, WP_029906184.1, WP_029905501.1, WP_029905639.1, WP_029905482.1, WP_029906093.1, WP_029906491.1, WP_029905499.1, WP_029905926.1, WP_029906359.1, WP_029905905.1

Subsystem: Cofactor and Prosthetic Group Biosynthesis